Organism: Citrus clementina
Source: MapMan bin assignment (PLAZA 5.0)

Alanine (1):
LOC18036688

Acids (19):
- LOC18035105 (branched-chain-amino-acid aminotransferase 6)
- LOC18044386 (acetolactate synthase 3, chloroplastic)
- LOC18036604 (branched-chain amino acid aminotransferase 2, chloroplastic)
- LOC18031532 (ketol-acid reductoisomerase, chloroplastic)
- LOC18034587 (branched-chain-amino-acid aminotransferase 2, chloroplastic)
- LOC18045793 (3-isopropylmalate dehydratase small subunit 3)
- LOC18050510 (acetolactate synthase small subunit 2, chloroplastic)
- LOC18035857 (3-isopropylmalate dehydrogenase 2, chloroplastic)
- LOC18032084 (acetolactate synthase, chloroplastic)
- LOC18040648 (branched-chain-amino-acid aminotransferase 2, chloroplastic)
- LOC18053612 (ketol-acid reductoisomerase, chloroplastic)
- LOC18050611 (acetolactate synthase small subunit 1, chloroplastic)
- LOC18049607 (protease Do-like 1, chloroplastic)
- LOC18049707 (2-isopropylmalate synthase 1, chloroplastic)
- LOC18032792 (3-isopropylmalate dehydratase large subunit, chloroplastic)
- LOC18034050 (branched-chain-amino-acid aminotransferase 6)
- LOC18034431 (branched-chain-amino-acid aminotransferase 6)
- LOC18041601 (branched-chain-amino-acid aminotransferase 2, chloroplastic)
- LOC18032233 (dihydroxy-acid dehydratase, chloroplastic)

MapMan bin: Amino acid metabolism > biosynthesis > pyruvate family
Identifier: 4.1.3
Parent bin: Amino acid metabolism > biosynthesis
Child terms with annotated genes: Amino acid metabolism > biosynthesis > pyruvate family > alanine (1); Amino acid metabolism > biosynthesis > pyruvate family > pyruvate-derived amino acids (19)
